Phosphatidylethanolamine biosynthesis in Glaucomycena venus

Class: Phospholipid metabolism. Proteins placed by automatic annotation (unreviewed entries).

Sub-pathway: phosphatidylethanolamine from CDP-diacylglycerol
Step 2 of 2: phosphatidylserine decarboxylase (EC 4.1.1.65). Genes: PSD2 (MVEN_02154900, A0A8H6XAG8), PSD1 (MVEN_00224300, A0A8H7DB46)
  a 1,2-diacyl-sn-glycero-3-phospho-L-serine + H(+) = a 1,2-diacyl-sn-glycero-3-phosphoethanolamine + CO2 [RHEA:20828]

Not placed at a step:
Other members. Genes: MVEN_00997800 (A0A8H7D045)
